CDP-diacylglycerol biosynthesis in Segatella buccae ATCC 33574

Class: Phospholipid metabolism. Proteins placed by automatic annotation (unreviewed entries).

Sub-pathway: CDP-diacylglycerol from sn-glycerol 3-phosphate
Step 3 of 3: phosphatidate cytidylyltransferase (EC 2.7.7.41). Genes: cdsA (HMPREF6485_1451, E6K765)
  a 1,2-diacyl-sn-glycero-3-phosphate + CTP + H(+) = a CDP-1,2-diacyl-sn-glycerol + diphosphate [RHEA:16229]
